Organism: Musa acuminata
Source: MapMan bin assignment (PLAZA 5.0)

Genes assigned to this bin (1):
- Ma08_g26840

MapMan bin: Protein translocation > nucleus > nucleocytoplasmic transport > nuclear pore complex (NPC) > outer ring > scaffold nucleoporin (ALADIN)
Identifier: 23.5.1.1.1.8
Parent bin: Protein translocation > nucleus > nucleocytoplasmic transport > nuclear pore complex (NPC) > outer ring
